Organism: Pogonomyrmex barbatus. Proteins placed by automatic annotation (unreviewed entries).

Member: cholesterol 7-desaturase (EC 1.14.19.21). Genes: LOC105430807 (A0A6I9WIN0)
  cholesterol + NADH + O2 + H(+) = 7-dehydrocholesterol + NAD(+) + 2 H2O [RHEA:51644]
  cholesterol + NADPH + O2 + H(+) = 7-dehydrocholesterol + NADP(+) + 2 H2O [RHEA:45024]

Pathway: dafachronic acid biosynthesis (steroid hormone biosynthesis) in Pogonomyrmex barbatus.
